Organism: Ricinus communis
Source: CastorbeanCyc enzyme list, placed on PMN pathways by enzyme name (computationally predicted pathway/genome database)

Steps:
1. 3-phospho-D-glycerate + ATP <=> 3-phospho-D-glyceroyl phosphate + ADP (EC 2.7.2.3)
   enzyme: phosphoglycerate kinase, encoded by 29950.T000001, 30078.T000097, 30169.T000073, 30169.T000074
2. H+ + 3-phospho-D-glyceroyl phosphate + NADH <=> D-glyceraldehyde 3-phosphate + phosphate + NAD+ (EC 1.2.1.12)
   enzyme: glyceraldehyde-3-phosphate dehydrogenase, encoded by 47543.T000001, 30131.T000082, 30147.T000054, 30147.T000058, 30169.T000047, 30170.T000208, 30190.T000222, 37452.T000001
3. glycerone phosphate + D-glyceraldehyde 3-phosphate <=> β-D-fructofuranose 1,6-bisphosphate (EC 4.1.2.13)
   enzyme: fructose-bisphosphate aldolase, encoded by 28623.T000004, 29988.T000004, 29092.T000019, 30131.T000279, 29660.T000032, 30154.T000033
4. β-D-fructofuranose 1,6-bisphosphate + H2O => β-D-fructofuranose 6-phosphate + phosphate (EC 3.1.3.11; location: periplasm (sensu Gram-negative Bacteria), cytosol)
   enzyme: fructose-1,6-bisphosphatase, encoded by 27798.T000029, 55969.T000001, 30128.T000184, 29506.T000010, 29576.T000007, 29838.T000104, 27446.T000021
5. β-D-fructofuranose 6-phosphate <=> α-D-glucose 6-phosphate (EC 5.3.1.9)
   enzyme: glucose-6-phosphate isomerase, encoded by 29908.T000287, 30170.T000437
6. D-glucopyranose 6-phosphate <=> α-D-glucopyranose 1-phosphate (EC 5.4.2.2)
   enzyme: phosphoglucomutase, encoded by 30147.T000409, 29692.T000012, 29692.T000029, 32531.T000001, 32625.T000002, 27516.T000002
7. α-D-glucopyranose 1-phosphate + UTP + H+ <=> UDP-α-D-glucose + diphosphate (EC 2.7.7.64, 2.7.7.9)
   no enzyme is linked to this step in the database
8. UDP-α-D-glucose + β-D-fructofuranose 6-phosphate => sucrose 6F-phosphate + UDP + H+ (EC 2.4.1.14)
   enzyme: sucrose phosphate synthase, encoded by 29904.T000017, 50675.T000001, 28543.T000001, 30074.T000003, 29848.T000155
   follows step 4
9. sucrose 6F-phosphate + H2O => sucrose + phosphate (EC 3.1.3.24)
   enzyme: sucrose phosphate phosphatase, encoded by 29333.T000048, 29852.T000038

Genes (40): 29950.T000001, 30078.T000097, 30169.T000073, 30169.T000074, 47543.T000001, 30131.T000082, 30147.T000054, 30147.T000058, 30169.T000047, 30170.T000208, 30190.T000222, 37452.T000001, 28623.T000004, 29988.T000004, 29092.T000019, 30131.T000279, 29660.T000032, 30154.T000033, 27798.T000029, 55969.T000001, 30128.T000184, 29506.T000010, 29576.T000007, 29838.T000104, 27446.T000021, 29908.T000287, 30170.T000437, 30147.T000409, 29692.T000012, 29692.T000029, 32531.T000001, 32625.T000002, 27516.T000002, 29904.T000017, 50675.T000001, 28543.T000001, 30074.T000003, 29848.T000155, 29333.T000048, 29852.T000038

The pathway described above is: sucrose biosynthesis I (from photosynthesis)

Identifier: SUCSYN-PWY
Synonyms: sucrose biosynthesis I (from Calvin cycle intermediates); sucrose biosynthesis I
Pathway class: Sucrose Biosynthesis
Sub-pathways: UDP-α-D-glucose biosynthesis I
Linked pathways: glycerone phosphate -> Calvin-Benson-Bassham cycle; 3-phospho-D-glycerate -> Calvin-Benson-Bassham cycle
Expected taxonomic range: Cyanobacteriota; Viridiplantae
Evidence in the reference record: experimental
References: PMID 21253566, 15012202

Summary (from the reference record of this pathway):
Triose phosphate, the product of photosynthetic carbon fixation, is transported from the chloroplast into the cytoplasm. In the cytoplasm, it is transformed to hexose phosphate by enzymes of the gluconeogenesis pathway. These hexoses are used in sucrose biosynthesis in the cytoplasm. Sucrose is thus the principal product of carbon fixation during photosynthesis. It is the form in which most fixed organic carbon is translocated from photosynthetic tissue to non-photosynthetic organs. Sucrose provides substrates for storage glycosides such as starch and fructans. Storage glycosides including sucrose are mobilized and utilized during seed germination and plant growth. The last step of sucrose biosynthesis involves the enzymatic reaction of either sucrose-6-phosphate phosphorylase, or sucrose synthase. The latter one was speculated not to be the case in vivo. Under most physiological conditions, sucrose synthase is usually assigned a role in sucrose cleavage rather than its synthesis.
